# Viral life cycle - HIV-1 - Thamnophis sirtalis (common garter snake)
KEGG pathway tsr03250
Organism: Thamnophis sirtalis (common garter snake) (Eukaryotes > Animals > Reptiles > Squamata)
Genes are placed on KEGG's reference pathway by orthology. The organism may not use every step.
Only part of this genome's gene assignments is listed here.
Class: Genetic Information Processing > Information processing in viruses

Interactions and regulation (reference wiring, genes placed by orthology)
* Key: -> activation, -| inhibition, => induced expression, =| repressed expression, --- binding, -+- dissociation, ..> indirect effect, -/- lost interaction, ... state change.
* HGS --- TSG101
* PPIA --- TNPO3
* TNPO3 --- CPSF6
* CPSF6 --- TNPO3
* TNPO3 --- PPIA
* RAN --- XPO1
* AFF4 --- CCNT2/CCNT1; ELL2/ELL; MLLT3/MLLT1

Genes
* FURIN (106553799): furin [K01349; EC 3.4.21.75]
* PPIA (106555511): peptidyl-prolyl cis-trans isomerase A [K03767; EC 5.2.1.8]
* 106547889: C-C chemokine receptor type 5-like [K04180]
* CXCR4 (106539054): C-X-C chemokine receptor type 4 isoform X1 [K04189]
* EP300 (106537821): histone acetyltransferase p300 [K04498; EC 2.3.1.48]
* CREBBP (106552133): CREB-binding protein isoform X1 [K04498; EC 2.3.1.48]
* KAT2A (106541157): histone acetyltransferase [K06062; EC 2.3.1.48]
* KAT2B (106553494): histone acetyltransferase [K06062; EC 2.3.1.48]
* CD4 (106547473): T-cell surface glycoprotein CD4-like [K06454]
* RAN (106549752): GTP-binding nuclear protein Ran [K07936]
* PIN1 (106550691): peptidyl-prolyl cis-trans isomerase NIMA-interacting 1 [K09578; EC 5.2.1.8]
* MAP1B (106540146): microtubule-associated protein 1 [K10429]
* MAP1A (106552185): microtubule-associated protein 1 [K10429]
* MAP1S (106553394): microtubule-associated protein 1 [K10429]
* SMARCB1 (106549963): SWI/SNF-related matrix-associated actin-dependent regulator of chromatin subfamily B member 1 [K11648]
* RGPD4 (106542195): E3 SUMO-protein ligase RanBP2 [K12172; EC 2.3.2.-]
* HGS (106544955): hepatocyte growth factor-regulated tyrosine kinase substrate isoform X1 [K12182]
* TSG101 (106546350): tumor susceptibility gene 101 protein isoform X1 [K12183]
* CHMP4B (106550366): charged multivesicular body protein 4b [K12194]
* CHMP4A (106555177): charged multivesicular body protein 4a [K12194]
* CHMP6 (106545722): charged multivesicular body protein 6 [K12195]
* VPS4B (106542957): vacuolar protein sorting-associated protein 4B [K12196]
* VPS4A (106555902): vacuolar protein sorting-associated protein 4A [K12196]
* PDCD6IP (106551002): programmed cell death 6-interacting protein-like [K12200]
* XPO1 (106551777): exportin-1 [K14290]
* NUP153 (106554439): nuclear pore complex protein Nup153 isoform X1 [K14296]
* CPSF6 (106553823): cleavage and polyadenylation specificity factor subunit 6 isoform X1 [K14398]
* SUPT4H1 (106539878): transcription elongation factor SPT4 [K15171]
* SUPT5H (106540550): transcription elongation factor SPT5 [K15172]
* NELFA (106543666): negative elongation factor A [K15179]
* NELFA (106554242): negative elongation factor A [K15179]
* NELFCD (106537888): negative elongation factor C/D [K15181]
* ELL2 (106542099): RNA polymerase II elongation factor ELL [K15183]
* ELL (106550890): RNA polymerase II elongation factor ELL [K15183]
* AFF4 (106543605): AF4/FMR2 family member 4 [K15185]
* MLLT3 (106542104): YEATS domain-containing protein 1/3 [K15187]
* MLLT1 (106554568): YEATS domain-containing protein 1/3 [K15187]
* CCNT2 (106540051): cyclin T [K15188]
* CCNT1 (106543728): cyclin T [K15188]
* CCNT1 (106547735): cyclin T [K15188]
* TNPO3 (106554843): transportin-3 [K15436]
* BICD1 (106538579): protein bicaudal D homolog 1 [K18739]
* BICD2 (106541461): protein bicaudal D homolog 2 isoform X1 [K18739]
* 106555360: protein bicaudal D homolog 2-like [K18739]
* SAMHD1 (106537715): deoxynucleoside triphosphate triphosphohydrolase SAMHD1 [K22544; EC 3.1.5.-]
* SERINC5 (106537442): serine incorporator 5 [K25655]
* SERINC3 (106544869): serine incorporator 3 [K25661]
* FEZ1 (106550021): fasciculation and elongation protein zeta-1 [K25663]
* MDFIC (106544557): MyoD family inhibitor domain-containing protein [K27688]
